# K4BK20
Organism: Solanum lycopersicum

Ligands in cell-cell communication lists:
1. K4C1P2: listed by PlantPhoneDB; from orthologs
2. K4C1P3: listed by PlantPhoneDB; from orthologs
3. K4DGY6: listed by PlantPhoneDB; from orthologs